Glycolate biosynthesis in Thalassococcus profundi

Class: Organic acid metabolism. Proteins placed by automatic annotation (unreviewed entries).

Sub-pathway: glycolate from 2-phosphoglycolate
Step 1 of 1: phosphoglycolate phosphatase (EC 3.1.3.18). Genes: gph (DU478_10865, A0A369TM88)
  2-phosphoglycolate + H2O = glycolate + phosphate [RHEA:14369]
